A KEGG organism pathway
Organism: Kangiella koreensis (Prokaryotes > Bacteria > other Gammaproteobacteria > Kangiella)
Genes are placed on KEGG's reference pathway by orthology. The organism may not use every step.

[Reaction sequence 1]
(1) 3-Phospho-D-glycerate => 3-Phosphonooxypyruvate. 3-Phospho-D-glycerate + NAD+ <=> 3-Phosphonooxypyruvate + NADH + H+ (R01513, EC 1.1.1.95). Catalysed by D-3-phosphoglycerate dehydrogenase / 2-oxoglutarate reductase: Kkor_2479.
(2) 3-Phosphonooxypyruvate => O-Phospho-L-serine. O-Phospho-L-serine + 2-Oxoglutarate <=> 3-Phosphonooxypyruvate + L-Glutamate (R04173, EC 2.6.1.52). Catalysed by phosphoserine aminotransferase: Kkor_0893.
(3) O-Phospho-L-serine => L-Serine. O-Phospho-L-serine + H2O <=> L-Serine + Orthophosphate (R00582, EC 3.1.3.3). Catalysed by phosphoserine phosphatase: Kkor_2005.

[Reaction sequence 2 (genes listed for only part of it)]
(1) D-Ribulose 5-phosphate + Formaldehyde => D-arabino-Hex-3-ulose 6-phosphate. Reaction R05338. No gene is listed for this step.
(2) D-arabino-Hex-3-ulose 6-phosphate => D-Fructose 6-phosphate. Reaction R05339. No gene is listed for this step.
(3) D-Fructose 6-phosphate => D-Fructose 1,6-bisphosphate. ATP + D-Fructose 6-phosphate <=> ADP + D-Fructose 1,6-bisphosphate (R00756, EC 2.7.1.11). Catalysed by ATP-dependent phosphofructokinase / diphosphate-dependent phosphofructokinase: Kkor_0601.
(4) D-Fructose 1,6-bisphosphate <=> D-Glyceraldehyde 3-phosphate. D-Fructose 1,6-bisphosphate <=> Glycerone phosphate + D-Glyceraldehyde 3-phosphate (R01068, EC 4.1.2.13). Catalysed by fructose-bisphosphate aldolase, class II: Kkor_2480.

[Further reactions]
* Glycine => L-Serine. 5,10-Methylenetetrahydrofolate + Glycine + H2O <=> Tetrahydrofolate + L-Serine (R00945, EC 2.1.2.1). Catalysed by glycine hydroxymethyltransferase: Kkor_0469.
* Hydroxypyruvate => D-Glycerate. D-Glycerate + NAD+ <=> Hydroxypyruvate + NADH + H+ (R01388, EC 1.1.1.29). Catalysed by glycerate dehydrogenase: Kkor_0180.
* 2-Phospho-D-glycerate <=> Phosphoenolpyruvate. 2-Phospho-D-glycerate <=> Phosphoenolpyruvate + H2O (R00658, EC 4.2.1.11). Catalysed by enolase 1/2/3: Kkor_0851.
* Oxaloacetate => (S)-Malate. (S)-Malate + NAD+ <=> Oxaloacetate + NADH + H+ (R00342, EC 1.1.1.37). Catalysed by malate dehydrogenase: Kkor_2420.
* Acetate <=> Acetyl-CoA. ATP + Acetate + CoA <=> AMP + Diphosphate + Acetyl-CoA (R00235, EC 6.2.1.1). Catalysed by acetyl-CoA synthetase: Kkor_0349, Kkor_1563.
* (2R)-3-Sulfolactate => 3-Sulfopyruvate. (2R)-3-Sulfolactate + NAD+ <=> 3-Sulfopyruvate + NADH + H+ (R07136, EC 1.1.1.37). Catalysed by malate dehydrogenase: Kkor_2420.
* L-Serine => 5,10-Methylenetetrahydromethanopterin. L-Serine + 5,6,7,8-Tetrahydromethanopterin <=> 5,10-Methylenetetrahydromethanopterin + Glycine + H2O (R09099, EC 2.1.2.1). Catalysed by glycine hydroxymethyltransferase: Kkor_0469.
* 2-Phospho-D-glycerate <=> 3-Phospho-D-glycerate (R01518, EC 5.4.2.12). Catalysed by 2,3-bisphosphoglycerate-independent phosphoglycerate mutase: Kkor_2299.
* Pyruvate => Phosphoenolpyruvate. ATP + Pyruvate + H2O <=> AMP + Phosphoenolpyruvate + Orthophosphate (R00199, EC 2.7.9.2). Catalysed by pyruvate, water dikinase: Kkor_1420.
* S-(Hydroxymethyl)glutathione => S-Formylglutathione. S-(Hydroxymethyl)glutathione + NAD+ <=> S-Formylglutathione + NADH + H+ (R06983, EC 1.1.1.284). Catalysed by S-(hydroxymethyl)glutathione dehydrogenase / alcohol dehydrogenase: Kkor_2048.
* S-Formylglutathione => Formate. S-Formylglutathione + H2O <=> Formate + Glutathione (R00527, EC 3.1.2.12). Catalysed by S-formylglutathione hydrolase: Kkor_2047.

Name of this pathway: Methane metabolism - Kangiella koreensis
KEGG pathway kko00680
Class: Metabolism > Energy metabolism

[Modules complete in this genome]
* Serine biosynthesis, glycerate-3P => serine (M00020)
